A KEGG organism pathway
Organism: Pseudomonas oryziphila (Prokaryotes > Bacteria > other Gammaproteobacteria > Pseudomonas)
Genes are placed on KEGG's reference pathway by orthology. The organism may not use every step.

[Reaction sequence 1]
Step 1: Uracil <=> 5,6-Dihydrouracil. 5,6-Dihydrouracil + NAD+ <=> Uracil + NADH + H+ (R00977, EC 1.3.1.1). Catalysed by dihydropyrimidine dehydrogenase (NAD+) subunit PreT: EJA05_16760; dihydropyrimidine dehydrogenase (NAD+) subunit PreA: preA (EJA05_16755).
Step 2: 5,6-Dihydrouracil <=> 3-Ureidopropionate. 5,6-Dihydrouracil + H2O <=> 3-Ureidopropionate (R02269, EC 3.5.2.2). Catalysed by dihydropyrimidinase: hydA (EJA05_16765).
Step 3: 3-Ureidopropionate => beta-Alanine. 3-Ureidopropionate + H2O <=> beta-Alanine + CO2 + Ammonia (R00905, EC 3.5.1.6). Catalysed by beta-ureidopropionase / N-carbamoyl-L-amino-acid hydrolase: EJA05_16775, EJA05_16825.
Step 4: New starting compound: Thymine <=> (R)-5,6-Dihydrothymine. (R)-5,6-Dihydrothymine + NAD+ <=> Thymine + NADH + H+ (R11026, EC 1.3.1.1). Catalysed by dihydropyrimidine dehydrogenase (NAD+) subunit PreT: EJA05_16760; dihydropyrimidine dehydrogenase (NAD+) subunit PreA: preA.
Step 5: (R)-5,6-Dihydrothymine <=> (R)-3-Ureidoisobutyrate. (R)-5,6-Dihydrothymine + H2O <=> (R)-3-Ureidoisobutyrate (R03055, EC 3.5.2.2). Catalysed by dihydropyrimidinase: hydA.
Step 6: (R)-3-Ureidoisobutyrate => (R)-3-Amino-2-methylpropanoate. (R)-3-Ureidoisobutyrate + H2O <=> (R)-3-Amino-2-methylpropanoate + CO2 + Ammonia (R04666, EC 3.5.1.6). Catalysed by beta-ureidopropionase / N-carbamoyl-L-amino-acid hydrolase: EJA05_16775, EJA05_16825.

[Reaction sequence 2]
Step 1: UDP => dUDP. dUDP + Thioredoxin disulfide + H2O <=> Thioredoxin + UDP (R02018, EC 1.17.4.1). Catalysed by ribonucleoside-diphosphate reductase alpha chain: EJA05_06590; ribonucleoside-diphosphate reductase beta chain: EJA05_06585.
Step 2: dUDP <=> dUTP. ATP + dUDP <=> ADP + dUTP (R02331, EC 2.7.4.6). Catalysed by nucleoside-diphosphate kinase: EJA05_23150, EJA05_14140.
Step 3: dUTP => dUMP. dUTP + H2O <=> dUMP + Diphosphate (R02100, EC 3.6.1.23). Catalysed by dUTP diphosphatase: EJA05_27505.
Step 4: dUMP => dTMP. dUMP + 5,10-Methylenetetrahydrofolate <=> Dihydrofolate + dTMP (R02101, EC 2.1.1.45). Catalysed by thymidylate synthase: EJA05_26875.
Step 5: dTMP => dTDP. ATP + dTMP <=> ADP + dTDP (R02094, EC 2.7.4.9). Catalysed by dTMP kinase: EJA05_08160.
Step 6: dTDP <=> dTTP. ATP + dTDP <=> ADP + dTTP (R02093, EC 2.7.4.6). Catalysed by nucleoside-diphosphate kinase: EJA05_23150, EJA05_14140.

[Reaction sequence 3]
Step 1: UMP <=> UDP. ATP + UMP <=> ADP + UDP (R00158, EC 2.7.4.22). Catalysed by uridylate kinase: EJA05_22035.
Step 2: UDP <=> UTP. ATP + UDP <=> ADP + UTP (R00156, EC 2.7.4.6). Catalysed by nucleoside-diphosphate kinase: EJA05_23150, EJA05_14140.
Step 3: UTP => CTP. ATP + UTP + Ammonia <=> ADP + Orthophosphate + CTP (R00571, EC 6.3.4.2). Catalysed by CTP synthase: EJA05_21955. Alternatively: ATP + UTP + L-Glutamine + H2O <=> ADP + Orthophosphate + CTP + L-Glutamate (R00573, EC 6.3.4.2). Catalysed by CTP synthase: EJA05_21955.
Step 4: CTP <=> CDP. ATP + CDP <=> ADP + CTP (R00570, EC 2.7.4.6). Catalysed by nucleoside-diphosphate kinase: EJA05_23150, EJA05_14140.

[Reaction sequence 4]
Step 1: ADP => dADP. dADP + Thioredoxin disulfide + H2O <=> Thioredoxin + ADP (R02017, EC 1.17.4.1). Catalysed by ribonucleoside-diphosphate reductase alpha chain: EJA05_06590; ribonucleoside-diphosphate reductase beta chain: EJA05_06585.
Step 2: dADP => dATP. ATP + dADP <=> ADP + dATP (R01137, EC 2.7.4.6). Catalysed by nucleoside-diphosphate kinase: EJA05_23150, EJA05_14140.
Step 3: New starting compound: GDP => dGDP. dGDP + Thioredoxin disulfide + H2O <=> GDP + Thioredoxin (R02019, EC 1.17.4.1). Catalysed by ribonucleoside-diphosphate reductase alpha chain: EJA05_06590; ribonucleoside-diphosphate reductase beta chain: EJA05_06585.
Step 4: dGDP => dGTP. ATP + dGDP <=> ADP + dGTP (R01857, EC 2.7.4.6). Catalysed by nucleoside-diphosphate kinase: EJA05_23150, EJA05_14140.
Step 5: New starting compound: CDP => dCDP. dCDP + Thioredoxin disulfide + H2O <=> Thioredoxin + CDP (R02024, EC 1.17.4.1). Catalysed by ribonucleoside-diphosphate reductase alpha chain: EJA05_06590; ribonucleoside-diphosphate reductase beta chain: EJA05_06585.
Step 6: dCDP <=> dCTP. ATP + dCDP <=> ADP + dCTP (R02326, EC 2.7.4.6). Catalysed by nucleoside-diphosphate kinase: EJA05_23150, EJA05_14140.
Step 7: New starting compound: UDP => dUDP. Reaction R02018 (EJA05_06590, EJA05_06585), as in step 1 of reaction sequence 2.
Step 8: dUDP <=> dUTP. Reaction R02331 (EJA05_23150, EJA05_14140), as in step 2 of reaction sequence 2.

[Reaction sequence 5]
Step 1: L-Glutamine => Carbamoyl phosphate. 2 ATP + L-Glutamine + HCO3- + H2O <=> 2 ADP + Orthophosphate + L-Glutamate + Carbamoyl phosphate (R00575, EC 6.3.5.5). Catalysed by carbamoyl-phosphate synthase large subunit: EJA05_03840; carbamoyl-phosphate synthase small subunit: EJA05_03835.
Step 2: Carbamoyl phosphate => N-Carbamoyl-L-aspartate. Carbamoyl phosphate + L-Aspartate <=> Orthophosphate + N-Carbamoyl-L-aspartate (R01397, EC 2.1.3.2). Catalysed by aspartate carbamoyltransferase catalytic subunit: EJA05_26000.
Step 3: N-Carbamoyl-L-aspartate <=> (S)-Dihydroorotate. (S)-Dihydroorotate + H2O <=> N-Carbamoyl-L-aspartate (R01993, EC 3.5.2.3). Catalysed by dihydroorotase: EJA05_26005, EJA05_05915, EJA05_13045.
Step 4: (S)-Dihydroorotate <=> Orotate. (S)-Dihydroorotate + Quinone <=> Orotate + Hydroquinone (R01868, EC 1.3.5.2). Catalysed by dihydroorotate dehydrogenase: EJA05_19810.
Step 5: Orotate + 5-Phospho-alpha-D-ribose 1-diphosphate <=> Orotidine 5'-phosphate. Orotidine 5'-phosphate + Diphosphate <=> Orotate + 5-Phospho-alpha-D-ribose 1-diphosphate (R01870, EC 2.4.2.10). Catalysed by orotate phosphoribosyltransferase: EJA05_27540.
Step 6: Orotidine 5'-phosphate => UMP. Orotidine 5'-phosphate <=> UMP + CO2 (R00965, EC 4.1.1.23). Catalysed by orotidine-5'-phosphate decarboxylase: EJA05_07625.

[Further reactions]
  Uracil => UMP. UMP + Diphosphate <=> Uracil + 5-Phospho-alpha-D-ribose 1-diphosphate (R00966, EC 2.4.2.9). Catalysed by uracil phosphoribosyltransferase: upp (EJA05_23995); pyrimidine operon attenuation protein / uracil phosphoribosyltransferase: pyrR (EJA05_25995).
  UMP => Uridine. UMP + H2O <=> Uridine + Orthophosphate (R00963, EC 3.1.3.5). Catalysed by 5'-nucleotidase: EJA05_15870; 5'/3'-nucleotidase: surE (EJA05_21905).
  UMP => Uracil. UMP + H2O <=> Uracil + D-Ribose 5-phosphate (R12955, EC 3.2.2.10). Catalysed by pyrimidine/purine-5'-nucleotide nucleosidase: EJA05_11650.
  Uridine <=> Uracil. Uridine + Orthophosphate <=> Uracil + alpha-D-Ribose 1-phosphate (R01876, EC 2.4.2.2). Catalysed by purine/pyrimidine-nucleoside phosphorylase: EJA05_19600.
  dUMP => dUDP. ATP + dUMP <=> ADP + dUDP (R02098, EC 2.7.4.9). Catalysed by dTMP kinase: EJA05_08160.
  dUMP => Deoxyuridine. dUMP + H2O <=> Deoxyuridine + Orthophosphate (R02102, EC 3.1.3.5). Catalysed by 5'-nucleotidase: EJA05_15870; 5'/3'-nucleotidase: surE.
  dTMP => Thymidine. dTMP + H2O <=> Thymidine + Orthophosphate (R01569, EC 3.1.3.5). Catalysed by 5'-nucleotidase: EJA05_15870; 5'/3'-nucleotidase: surE.
  dTMP => Thymine. dTMP + H2O <=> Thymine + 2-Deoxy-D-ribose 1-phosphate (R12956, EC 3.2.2.10). Catalysed by pyrimidine/purine-5'-nucleotide nucleosidase: EJA05_11650.
  Thymidine <=> Thymine + 2-Deoxy-D-ribose 1-phosphate. Thymidine + Orthophosphate <=> Thymine + 2-Deoxy-D-ribose 1-phosphate (R01570, EC 2.4.2.2). Catalysed by purine/pyrimidine-nucleoside phosphorylase: EJA05_19600.
  dTTP => dTMP. dTTP + H2O <=> dTMP + Diphosphate (R11323, EC 3.6.1.9, 3.6.1.-). Catalysed by nucleoside triphosphate diphosphatase: EJA05_06720; nucleoside triphosphate pyrophosphatase: EJA05_22875.
  UTP => UMP. UTP + H2O <=> UMP + Diphosphate (R00662, EC 3.6.1.9, 3.6.1.-). Catalysed by nucleoside triphosphate diphosphatase: EJA05_06720; nucleoside triphosphate pyrophosphatase: EJA05_22875; UTP pyrophosphatase: EJA05_25790.
  CTP => CMP. CTP + H2O <=> CMP + Diphosphate (R00515, EC 3.6.1.9, 3.6.1.-). Catalysed by nucleoside triphosphate diphosphatase: EJA05_06720; nucleoside triphosphate pyrophosphatase: EJA05_22875.
  CMP => Cytosine. CMP + H2O <=> Cytosine + D-Ribose 5-phosphate (R00510, EC 3.2.2.10). Catalysed by pyrimidine/purine-5'-nucleotide nucleosidase: EJA05_11650.
  Cytosine => Uracil. Cytosine + H2O <=> Uracil + Ammonia (R00974, EC 3.5.4.1). Catalysed by cytosine/creatinine deaminase: EJA05_10800; cytosine/creatinine deaminase: EJA05_12560.
  Cytosine <=> Cytidine. Cytidine + Orthophosphate <=> Cytosine + alpha-D-Ribose 1-phosphate (R02296, EC 2.4.2.2). Catalysed by purine/pyrimidine-nucleoside phosphorylase: EJA05_19600.
  CMP => Cytidine. CMP + H2O <=> Cytidine + Orthophosphate (R00511, EC 3.1.3.5). Catalysed by 5'-nucleotidase: EJA05_15870; 5'/3'-nucleotidase: surE.
  CMP <=> CDP. ATP + CMP <=> ADP + CDP (R00512, EC 2.7.4.25). Catalysed by CMP/dCMP kinase: EJA05_07465.
  dCMP => Deoxycytidine. dCMP + H2O <=> Deoxycytidine + Orthophosphate (R01664, EC 3.1.3.5). Catalysed by 5'-nucleotidase: EJA05_15870; 5'/3'-nucleotidase: surE.
  dCMP <=> dCDP. ATP + dCMP <=> ADP + dCDP (R01665, EC 2.7.4.25). Catalysed by CMP/dCMP kinase: EJA05_07465.
  2'-Deoxy-5-hydroxymethylcytidine-5'-diphosphate => 2'-Deoxy-5-hydroxymethylcytidine-5'-triphosphate. 2'-Deoxy-5-hydroxymethylcytidine-5'-diphosphate + ATP <=> 2'-Deoxy-5-hydroxymethylcytidine-5'-triphosphate + ADP (R00139, EC 2.7.4.6). Catalysed by nucleoside-diphosphate kinase: EJA05_23150, EJA05_14140.
  dCTP => dUTP. dCTP + H2O <=> dUTP + Ammonia (R02325, EC 3.5.4.13). Catalysed by dCTP deaminase: EJA05_05980.
  5-Methylcytosine => Thymine. 5-Methylcytosine + H2O <=> Thymine + Ammonia (R01411, EC 3.5.4.1). Catalysed by cytosine/creatinine deaminase: EJA05_10800; cytosine/creatinine deaminase: EJA05_12560.
  3'-UMP => Uridine. 3'-UMP + H2O <=> Uridine + Orthophosphate (R01877, EC 3.1.3.6). Catalysed by 5'/3'-nucleotidase: surE.
  3'-CMP => Cytidine. 3'-CMP + H2O <=> Cytidine + Orthophosphate (R02370, EC 3.1.3.6). Catalysed by 5'/3'-nucleotidase: surE.

[Compounds on the reference map, across all species]
UDP; DNA; RNA; CMP; CTP; L-Glutamine; UTP; Urea; beta-Alanine; UMP; Uracil; CDP; 5-Phospho-alpha-D-ribose 1-diphosphate; Carbamoyl phosphate; Thymine; Thymidine; 3-Oxopropanoate; dCMP; Orotate; Uridine; (S)-Dihydroorotate; dTDP; dTMP; dUMP; Cytosine; Malonate; 5,6-Dihydrouracil; N-Carbamoyl-L-aspartate; dCTP; dTTP; dUTP; Cytidine; Deoxyuridine; 2-Deoxy-D-ribose 1-phosphate; dCDP; Barbiturate; Deoxycytidine; 3',5'-Cyclic CMP; 3-Hydroxypropanoate; Orotidine 5'-phosphate; Pseudouridine 5'-phosphate; (R)-3-Amino-2-methylpropanoate; dUDP; 3'-UMP; Carbamate; Pseudouridine; Methylmalonate; 2',3'-Cyclic CMP; 2',3'-Cyclic UMP; 5-Methylcytosine; 3-Ureidopropionate; 5-Hydroxymethyldeoxycytidylate; 5-Methylbarbiturate; 3'-CMP; P1,P4-Bis(5'-uridyl) tetraphosphate; 2'-Deoxy-5-hydroxymethylcytidine-5'-diphosphate; 2'-Deoxy-5-hydroxymethylcytidine-5'-triphosphate; 3-Oxo-3-ureidopropanoate; (Z)-3-Ureidoacrylate peracid; (Z)-3-Peroxyaminoacrylate; Aminoacrylate; Ureidoacrylate; 3-Oxo-3-ureidoisobutyrate; (R)-5,6-Dihydrothymine; (R)-3-Ureidoisobutyrate; 3',5'-Cyclic UMP

This pathway is Pyrimidine metabolism - Pseudomonas oryziphila.
KEGG pathway pory00240
Class: Metabolism > Nucleotide metabolism

[Modules complete in this genome]
  Pyrimidine degradation, uracil => beta-alanine, thymine => 3-aminoisobutanoate (M00046)
  Pyrimidine ribonucleotide biosynthesis, UMP => UDP/UTP,CDP/CTP (M00052)
  Deoxyribonucleotide biosynthesis, ADP/GDP/CDP/UDP => dATP/dGTP/dCTP/dUTP (M00053)
  Pyrimidine deoxyribonucleotide biosynthesis, UDP => dTTP (M00938)

[Related pathways]
  Pentose phosphate pathway; Arginine biosynthesis; Alanine, aspartate and glutamate metabolism; Valine, leucine and isoleucine degradation; beta-Alanine metabolism
